# Toluene degradation - Tolumonas auensis
KEGG pathway tau00623
Organism: Tolumonas auensis (Prokaryotes > Bacteria > other Gammaproteobacteria > Tolumonas)
Genes are placed on KEGG's reference pathway by orthology. The organism may not use every step.
Class: Metabolism > Xenobiotics biodegradation and metabolism

## Reactions
* 3-Chloro-2-methyldienelactone => 3-Chloro-2-methylmaleylacetate. 3-Chloro-2-methyldienelactone + H2O <=> 3-Chloro-2-methylmaleylacetate (R09220, EC 3.1.1.45). Catalysed by carboxymethylenebutenolidase: Tola_1754.
* 2-Chloro-5-methyl-cis-dienelactone => 2-Chloro-5-methylmaleylacetate. 2-Chloro-5-methyl-cis-dienelactone + H2O <=> 2-Chloro-5-methylmaleylacetate (R09222, EC 3.1.1.45). Catalysed by carboxymethylenebutenolidase: Tola_1754.
